Organism: Medicago truncatula
Source: MapMan bin assignment (PLAZA 5.0)

Genes assigned to this bin (2):
- Medtr4g078730
- Medtr4g075560

MapMan bin: Cell wall organisation > sporopollenin > biosynthesis > hydroxyalkyl alpha-pyrone synthase
Identifier: 21.8.1.5
Parent bin: Cell wall organisation > sporopollenin > biosynthesis
